A KEGG organism pathway
Organism: Roseivirga spongicola (Prokaryotes > Bacteria > Bacteroidota > Roseivirga)
Genes are placed on KEGG's reference pathway by orthology. The organism may not use every step.

## Reactions
  3-Chloro-2-methyldienelactone => 3-Chloro-2-methylmaleylacetate. 3-Chloro-2-methyldienelactone + H2O <=> 3-Chloro-2-methylmaleylacetate (R09220, EC 3.1.1.45). Catalysed by carboxymethylenebutenolidase: T7867_00415.
  2-Chloro-5-methyl-cis-dienelactone => 2-Chloro-5-methylmaleylacetate. 2-Chloro-5-methyl-cis-dienelactone + H2O <=> 2-Chloro-5-methylmaleylacetate (R09222, EC 3.1.1.45). Catalysed by carboxymethylenebutenolidase: T7867_00415.

Name of this pathway: Toluene degradation - Roseivirga spongicola
KEGG pathway rsr00623
Class: Metabolism > Xenobiotics biodegradation and metabolism
